Organism: Arthrobacter yangruifuii. Proteins placed by automatic annotation (unreviewed entries).

Sub-pathway: nicotinate D-ribonucleotide from nicotinate
Step 1 of 1: nicotinate phosphoribosyltransferase (EC 6.3.4.21). Genes: GD627_16125 (A0A5N6MGI9)
  5-phospho-alpha-D-ribose 1-diphosphate + nicotinate + ATP + H2O = nicotinate beta-D-ribonucleotide + ADP + phosphate + diphosphate [RHEA:36163]

Sub-pathway: deamido-NAD(+) from nicotinate D-ribonucleotide
Step 1 of 1: nicotinate-nucleotide adenylyltransferase (EC 2.7.7.18). Genes: nadD (GD627_06840, A0A5N6MSC5)
  nicotinate beta-D-ribonucleotide + ATP + H(+) = deamido-NAD(+) + diphosphate [RHEA:22860]

Sub-pathway: NAD(+) from deamido-NAD(+) (ammonia route)
Step 1 of 1: NAD(+) synthase (EC 6.3.1.5). Genes: nadE (GD627_00250, A0A5N6MRM4)
  deamido-NAD(+) + NH4(+) + ATP = AMP + diphosphate + NAD(+) + H(+) [RHEA:21188]

Sub-pathway: quinolinate from L-kynurenine
Step 2 of 3: kynureninase (EC 3.7.1.3). Genes: GD627_08120 (A0A5N6MGG2)
  3-hydroxy-L-kynurenine + H2O = 3-hydroxyanthranilate + L-alanine + H(+) [RHEA:25143]
  L-kynurenine + H2O = anthranilate + L-alanine + H(+) [RHEA:16813]

Pathway: NAD(+) biosynthesis (cofactor biosynthesis) in Arthrobacter yangruifuii.
